Target: Axin1
Organism: Rattus norvegicus (translated from human by orthology)
Evidence: text mining, prediction, high-throughput screens or automatic expansion of pathway diagrams; not curated as such by hand
Identifier: A0A8I6ALD8

Text-mined or predicted regulation:
- A6JJR8 acts on Axin1 [NetworKIN; PMID 17570479]
- A0A0G2JSI8 induces transcription of Axin1 [ExTRI; PMID 11255259]
- Cebpb (CCAAT/enhancer-binding protein beta) induces transcription of Axin1 [ExTRI; PMID 12184911]
- Esr1 regulates transcription of Axin1 [HTRIdb, PAZAR, DoRothEA confidence D; PMID 18414489]
- Hoxb4 induces transcription of Axin1 [GEREDB; PMID 18257073]
- Klf8 induces transcription of Axin1 [ExTRI; PMID 22761862]
- Lef1 represses transcription of Axin1 [GEREDB; PMID 11854293]
- Myc (Myc proto-oncogene protein) induces transcription of Axin1 [ExTRI; PMID 2822255]
- Pdx1 (Pancreas/duodenum homeobox protein 1) induces transcription of Axin1 [ExTRI; PMID 21821004]
- Spi1 induces transcription of Axin1 [ExTRI; PMID 23284905]
- Tfap2a induces transcription of Axin1 [ExTRI; PMID 2822255]
- Transcription factors without a cited paper, each regulates transcription of Axin1: A0A8I5ZMQ8, A6IHU9, Ets1, Fos, Foxa1, Gata3, Hnf4a, Mitf, Tfap2c [PAZAR, DoRothEA confidence D]; Cebpd, Etv4, Fli1, Hnf4g, Nr2f1, Snai2 [ReMap, DoRothEA confidence D]; Egr1 [JASPAR, PAZAR, DoRothEA confidence C]; Tcf3 [ARACNe-GTEx, JASPAR, ReMap, DoRothEA confidence B]; Zfp263 [ARACNe-GTEx, ReMap, DoRothEA confidence C]